# Bacterial secretion system - Halorubrum sp. PV6
KEGG pathway halp03070
Organism: Halorubrum sp. PV6 (Prokaryotes > Archaea > Methanobacteriota > Halorubrum)
Derived from the reference map by orthology, which does not show that the pathway is active here.
Only part of this genome's gene assignments is listed here.
Class: Environmental Information Processing > Membrane transport

Gram-negative bacteria secrete a wide range of proteins whose functions include biogenesis of organelles, such as pilli and flagella, nutrient acquisition, virulence, and efflux of drugs and other toxins. Six distinct secretion systems have been shown to mediate protein export through the inner and outer membranes of Gram-negative bacteria. These pathways are highly conserved throughout the Gram-negative bacterial species. In Gram-positive bacteria, secreted proteins are commonly translocated across the single membrane by the Sec pathway or the two-arginine (Tat) pathway.

## Genes
secY (DOS48_12275): preprotein translocase subunit SecY [K03076]
DOS48_02220: signal recognition particle protein [K03106; EC 3.6.5.4]
